Organism: Desulfopila IMCC35008, genome GCF_010646885.2 (Thermodesulfobacteriota); 12 of 25 orthologous groups of one pathway present.

- TssA, Type VI secretion system cap component TssA/VasJ/EvfE, contains ImpA_N domain (COG3515): GA520_RS01120 (WP_163337189.1, 549 aa)
- TssB, Type VI secretion system sheath component TssB/VipA/Hcp2 (COG3516): GA520_RS01125 (WP_163337190.1, 164 aa)
- TssC, Type VI secretion system sheath component TssC/VipB (COG3517): GA520_RS01130 (WP_163337191.1, 494 aa)
- TssD, Type VI secretion system tube protein TssD/Hcp (COG3157): GA520_RS01135 (WP_163337192.1, 163 aa)
- TssE, Type VI secretion system baseplate component TssE (COG3518): GA520_RS01140 (WP_163337193.1, 136 aa)
- TssF, Type VI secretion system baseplate component TssF/VasA (COG3519): GA520_RS01145 (WP_163337194.1, 577 aa)
- TssG, Type VI secretion system baseplate component TssG (COG3520): GA520_RS01150 (WP_163337195.1, 341 aa)
- TssI, Type VI secretion system spike component VgrG/TssI (COG3501): GA520_RS01160 (WP_163337197.1, 739 aa)
- TssJ, Type VI secretion system outer membrane lipoprotein TssJ/VasD/EvfM/SciN (COG3521): GA520_RS01100 (WP_163337185.1, 176 aa)
- TssK, Type VI secretion system baseplate component TssK/ImpJ/VasE (COG3522): GA520_RS01105 (WP_163337186.1, 461 aa)
- TssL, Type VI secretion system membrane component TssL/VasF/DotU (COG3455): GA520_RS01110 (WP_163337187.1, 224 aa)
- TssM, Type VI secretion system membrane component TssM/ImcF/VasK (COG3523): GA520_RS01115 (WP_163337188.1, 1256 aa)
Not found in this genome: TssN (COG6047), TssO (COG6048), Fha1 (COG3456), PAAR (COG4104), TagF (COG3913), TagJ (COG4455), TagO (COG6040), Tai4 (COG6045), Tsi6 (COG6042), Tsi6 (COG6043), TsiV (COG6046), Tae4 (COG6044), VasL (COG6041)

Pathway or system: Type VI secretion system.
